# B6TDV1
Organism: Zea mays

Receptors in cell-cell communication lists:
- A0A3L6DCB3: listed by PlantPhoneDB; from orthologs